Phenylalanine metabolism in unclassified Holdemanella (metagenomic species pangenome msp_1869)
Subsystem of Gut microbiome atlas model msp_1869, a genome-scale metabolic model of unclassified Holdemanella (metagenomic species pangenome msp_1869). It holds 4 reactions.
The model file names no subsystems; reactions are grouped by the subsystem or pathway that their identifiers have in BiGG, VMH, KEGG or MetaCyc, so a group may be only a fragment of its pathway.

1. L-Phenylalanine:2-oxoglutarate aminotransferase, EC 2.6.1.1, 2.6.1.1, 2.6.1.9, 2.6.1.5, 2.6.1.57, 2.6.1.58, 2.6.1.9
   2-Oxoglutarate + L-Phenylalanine ⇌ L-Glutamate + Phenylpyruvate  (cytosol)

2. D-Phenylalanine:2-oxoglutarate aminotransferase, EC 2.6.1.21
   2-Oxoglutarate + D-Phenylalanine ⇌ Phenylpyruvate + D-Glutamate  (cytosol)

3. Phenylpropanoate:NAD+ delta2-oxidoreductase, EC 1.3.1.31
   NADH + H+ + (E)-Cinnamate → NAD + Phenylpropanoate  (cytosol)

4. Phenylacetate:CoA ligase, EC 6.2.1.30
   ATP + CoA + PACT → PPi + AMP + Phenylacetyl-CoA  (cytosol)